# Phenylalanine, tyrosine and tryptophan biosynthesis - Abyssalbus ytuae
KEGG pathway fbm00400
Organism: Abyssalbus ytuae (Prokaryotes > Bacteria > Bacteroidota > Abyssalbus)
Derived from the reference map by orthology, which does not show that the pathway is active here.
Class: Metabolism > Amino acid metabolism

Tryptophan biosynthesis, chorismate => tryptophan (module M00023, complete in this genome)
1) Chorismate => Anthranilate. Chorismate + Ammonia <=> Anthranilate + Pyruvate + H2O (R00985, EC 4.1.3.27). Catalysed by anthranilate synthase component I: MQE35_14015; anthranilate synthase component II: MQE35_14010. Alternatively: Chorismate + L-Glutamine <=> Anthranilate + Pyruvate + L-Glutamate (R00986, EC 4.1.3.27). Catalysed by anthranilate synthase component I: MQE35_14015; anthranilate synthase component II: MQE35_14010.
2) Anthranilate <=> N-(5-Phospho-D-ribosyl)anthranilate. N-(5-Phospho-D-ribosyl)anthranilate + Diphosphate <=> Anthranilate + 5-Phospho-alpha-D-ribose 1-diphosphate (R01073, EC 2.4.2.18). Catalysed by anthranilate phosphoribosyltransferase: trpD (MQE35_14005).
3) N-(5-Phospho-D-ribosyl)anthranilate <=> 1-(2-Carboxyphenylamino)-1-deoxy-D-ribulose 5-phosphate (R03509, EC 5.3.1.24). Catalysed by phosphoribosylanthranilate isomerase: MQE35_13995.
4) 1-(2-Carboxyphenylamino)-1-deoxy-D-ribulose 5-phosphate <=> Indoleglycerol phosphate. 1-(2-Carboxyphenylamino)-1-deoxy-D-ribulose 5-phosphate <=> Indoleglycerol phosphate + CO2 + H2O (R03508, EC 4.1.1.48). Catalysed by indole-3-glycerol phosphate synthase: trpC (MQE35_14000).
5) Indoleglycerol phosphate <=> L-Tryptophan. L-Serine + Indoleglycerol phosphate <=> L-Tryptophan + D-Glyceraldehyde 3-phosphate + H2O (R02722, EC 4.2.1.20). Catalysed by tryptophan synthase alpha chain: trpA (MQE35_13985); tryptophan synthase beta chain: trpB (MQE35_13990).

Shikimate pathway, phosphoenolpyruvate + erythrose-4P => chorismate (module M00022, partly present)
1) Phosphoenolpyruvate + D-Erythrose 4-phosphate => 2-Dehydro-3-deoxy-D-arabino-heptonate 7-phosphate. Reaction R01826. No gene is listed for this step.
2) 2-Dehydro-3-deoxy-D-arabino-heptonate 7-phosphate => 3-Dehydroquinate. 2-Dehydro-3-deoxy-D-arabino-heptonate 7-phosphate <=> 3-Dehydroquinate + Orthophosphate (R03083, EC 4.2.3.4). Catalysed by 3-dehydroquinate synthase: aroB (MQE35_17625).
3) 3-Dehydroquinate <=> 3-Dehydroshikimate. 3-Dehydroquinate <=> 3-Dehydroshikimate + H2O (R03084, EC 4.2.1.10). Catalysed by 3-dehydroquinate dehydratase II: aroQ (MQE35_01700).
4) 3-Dehydroshikimate <=> Shikimate. Reaction R02413. No gene is listed for this step.
5) Shikimate => Shikimate 3-phosphate. ATP + Shikimate <=> ADP + Shikimate 3-phosphate (R02412, EC 2.7.1.71). Catalysed by shikimate kinase: MQE35_03140.
6) Shikimate 3-phosphate <=> 5-O-(1-Carboxyvinyl)-3-phosphoshikimate. Phosphoenolpyruvate + Shikimate 3-phosphate <=> Orthophosphate + 5-O-(1-Carboxyvinyl)-3-phosphoshikimate (R03460, EC 2.5.1.19). Catalysed by 3-phosphoshikimate 1-carboxyvinyltransferase: aroA (MQE35_05915).
7) 5-O-(1-Carboxyvinyl)-3-phosphoshikimate => Chorismate. 5-O-(1-Carboxyvinyl)-3-phosphoshikimate <=> Chorismate + Orthophosphate (R01714, EC 4.2.3.5). Catalysed by chorismate synthase: aroC (MQE35_17080).

Phenylalanine biosynthesis, chorismate => phenylpyruvate => phenylalanine (module M00024, partly present)
1) Chorismate <=> Prephenate (R01715, EC 5.4.99.5). Catalysed by chorismate mutase: MQE35_05955.
2) Prephenate => Phenylpyruvate. Prephenate <=> Phenylpyruvate + H2O + CO2 (R01373, EC 4.2.1.51). Catalysed by prephenate dehydratase: MQE35_05970.
3) Phenylpyruvate <=> L-Phenylalanine. L-Phenylalanine + 2-Oxoglutarate <=> Phenylpyruvate + L-Glutamate (R00694, EC 2.6.1.1, 2.6.1.9). Catalysed by aspartate aminotransferase: MQE35_03585, MQE35_14790; histidinol-phosphate aminotransferase: hisC (MQE35_16930).

Further reactions
- 3-(4-Hydroxyphenyl)pyruvate <=> L-Tyrosine. L-Tyrosine + 2-Oxoglutarate <=> 3-(4-Hydroxyphenyl)pyruvate + L-Glutamate (R00734, EC 2.6.1.1, 2.6.1.9). Catalysed by aspartate aminotransferase: MQE35_03585, MQE35_14790; histidinol-phosphate aminotransferase: hisC.
- L-Arogenate => L-Phenylalanine. L-Arogenate <=> L-Phenylalanine + H2O + CO2 (R00691, EC 4.2.1.51). Catalysed by prephenate dehydratase: MQE35_05970.
- Indoleglycerol phosphate <=> Indole. Indoleglycerol phosphate <=> Indole + D-Glyceraldehyde 3-phosphate (R02340, EC 4.2.1.20). Catalysed by tryptophan synthase alpha chain: trpA; tryptophan synthase beta chain: trpB.
- Indole => L-Tryptophan. L-Serine + Indole <=> L-Tryptophan + H2O (R00674, EC 4.2.1.20). Catalysed by tryptophan synthase alpha chain: trpA; tryptophan synthase beta chain: trpB.

Modules complete in this genome
- Tryptophan biosynthesis, chorismate => tryptophan (M00023)
